Organism: Micromonas commoda
Source: MapMan bin assignment (PLAZA 5.0)

Regulator protein (1):
MCO10G181

MapMan bin: Cytoskeleton organisation > microfilament network > actin organisation
Identifier: 20.2.3
Parent bin: Cytoskeleton organisation > microfilament network
Child terms with annotated genes: Cytoskeleton organisation > microfilament network > actin organisation > regulator protein (CAP1) (1)
